TPD52: predicted functional interactions
Reactome functional interaction network. Organism: Homo sapiens.

TPD52 has a predicted functional interaction (classifier score) with AARS1 (0.89), SRPK2 (0.91), TPD52L2 (0.89).